Multi-process regulation > pyrophosphate homeostasis > proton-translocating pyrophosphatase (VHP1)
Capsicum annuum, MapMan bin assignment (PLAZA 5.0)

Identifier: 27.6.3
Parent bin: Multi-process regulation > pyrophosphate homeostasis

Genes assigned to this bin (5):
CAN.G1490.20 CAN.G1715.9 CAN.G407.14 CAN.G467.21 CAN.G551.68
